Organism: Sorghum bicolor
Source: MapMan bin assignment (PLAZA 5.0)

Genes assigned to this bin (3):
- LOC110430291 (probable WRKY transcription factor 26)
- LOC8057730 (WRKY transcription factor WRKY24)
- LOC8076992 (WRKY transcription factor WRKY24)

MapMan bin: External stimuli response > pathogen > defense mechanisms > WRKY33-dependent plant immunity > transcription factor (WRKY33)
Identifier: 26.9.3.3.1
Parent bin: External stimuli response > pathogen > defense mechanisms > WRKY33-dependent plant immunity
